# External stimuli response > temperature > cold response > ICE-CBF cold acclimation transcriptional cascade > transcription factor (ICE1/2)

Organism: Pisum sativum
Source: MapMan bin assignment (PLAZA 5.0)

Genes assigned to this bin (3):
- Psat3g093840
- Psat5g037280
- Psat5g054640

Identifier: 26.4.3.4.1
Parent bin: External stimuli response > temperature > cold response > ICE-CBF cold acclimation transcriptional cascade
